A KEGG organism pathway
Organism: Bulleidia sp. zg-1006 (Prokaryotes > Bacteria > other Bacillota > Bulleidia)
Genes are placed on KEGG's reference pathway by orthology. The organism may not use every step.

[Reactions]
- Riboflavin => FMN. ATP + Riboflavin <=> ADP + FMN (R00549, EC 2.7.1.26). Catalysed by riboflavin kinase / FMN adenylyltransferase: ribF (JOS54_03175).
- FMN => FAD. ATP + FMN <=> Diphosphate + FAD (R00161, EC 2.7.7.2). Catalysed by riboflavin kinase / FMN adenylyltransferase: ribF.

The pathway described above: Riboflavin metabolism - Bulleidia sp. zg-1006
KEGG pathway bull00740
Class: Metabolism > Metabolism of cofactors and vitamins
